Organism: Capsicum annuum
Source: MapMan bin assignment (PLAZA 5.0)

Core components (3):
CAN.G1129.32, CAN.G1609.5, CAN.G220.75

Components (18):
CAN.G1823.5, CAN.G1571.5, CAN.G1057.10, CAN.G1131.23, CAN.G112.7, CAN.G216.1, CAN.G195.29, CAN.G1186.1, CAN.G644.17, CAN.G1349.3, CAN.G61.31, CAN.G824.8, CAN.G2308.2, CAN.G1336.5, CAN.G248.21, CAN.G184.48, CAN.G2065.4, CAN.G641.54

Recruitment to (1):
CAN.G940.15

MapMan bin: RNA processing > pre-mRNA splicing > spliceosome-associated non-snRNP MOS4-associated complex (MAC)
Identifier: 16.2.5
Parent bin: RNA processing > pre-mRNA splicing
Child terms with annotated genes: RNA processing > pre-mRNA splicing > spliceosome-associated non-snRNP MOS4-associated complex (MAC) > core components (3); RNA processing > pre-mRNA splicing > spliceosome-associated non-snRNP MOS4-associated complex (MAC) > associated components (18); RNA processing > pre-mRNA splicing > spliceosome-associated non-snRNP MOS4-associated complex (MAC) > recruitment to spliceosome (1)
